PWY-8346 in Laminaria digitata
Subsystem of phaeogem Laminaria digitata MALE, a genome-scale metabolic model of Laminaria digitata. It holds 3 reactions and 35 genes.

1. L-glutamate:ferredoxin oxidoreductase (transaminating)
   2-oxoglutarate + L-glutamine + 2 a reduced ferredoxin [iron-sulfur] cluster + 2 H+ → 2 L-glutamate + 2 an oxidized ferredoxin [iron-sulfur] cluster  (cytosol)
   Genes: (L_digitata_M_contig71517_1_1 and L_digitata_M_contig59448_1_1) or (L_digitata_M_contig14200_1_1 and L_digitata_M_contig14200_2_1 and L_digitata_M_contig40112_1_1) or (L_digitata_M_contig71517_1_1 and L_digitata_M_contig59448_1_1 and L_digitata_M_contig23933_1_1) or (L_digitata_M_contig14200_2_1) or (L_digitata_M_contig71517_1_1 and L_digitata_M_contig132080_1_1 and L_digitata_M_contig57374_1_1 and L_digitata_M_contig23933_1_1 and L_digitata_M_contig745_9_2 and L_digitata_M_contig55395_1_2 and L_digitata_M_contig145987_1_1 and L_digitata_M_contig5722_1_1 and L_digitata_M_contig87924_1_1 and L_digitata_M_contig141257_1_1 and L_digitata_M_contig59448_1_1 and L_digitata_M_contig101770_1_1 and L_digitata_M_contig98935_2_1 and L_digitata_M_contig153303_1_1 and L_digitata_M_contig112017_1_1 and L_digitata_M_contig93000_1_1 and L_digitata_M_contig115759_1_1) or (L_digitata_M_contig26636_1_1) or (L_digitata_M_contig133017_1_1) or (L_digitata_M_contig5722_1_1) or (L_digitata_M_contig141257_1_1) or (L_digitata_M_contig23933_1_1) or (L_digitata_M_contig745_9_2) or (L_digitata_M_contig14200_1_1 and L_digitata_M_contig14200_2_1) or (L_digitata_M_contig40112_1_1) or (L_digitata_M_contig7026_2_1) or (L_digitata_M_contig112017_1_1) or (L_digitata_M_contig133019_1_1 and L_digitata_M_contig79444_1_1 and L_digitata_M_contig128746_1_1 and L_digitata_M_contig127017_1_1) or (L_digitata_M_contig133019_1_1 and L_digitata_M_contig128746_1_1 and L_digitata_M_contig30823_4_1 and L_digitata_M_contig30823_2_2 and L_digitata_M_contig79444_1_1 and L_digitata_M_contig127017_1_1) or (L_digitata_M_contig14200_1_1) or (L_digitata_M_contig59448_1_1) or (L_digitata_M_contig71517_1_1) or (L_digitata_M_contig133019_1_1 and L_digitata_M_contig128746_1_1 and L_digitata_M_contig30823_2_2 and L_digitata_M_contig79444_1_1 and L_digitata_M_contig127017_1_1) or (L_digitata_M_contig45405_1_1)

2. L-Glutamate 1-carboxy-lyase
   H+ + L-glutamate → CO2 + 4-aminobutanoate  (cytosol)
   Genes: (L_digitata_M_contig7704_1_1) or (L_digitata_M_contig18478_3_1) or (L_digitata_M_contig72740_2_1 and L_digitata_M_contig10597_2_1)

3. Succinate-semialdehyde:NAD+ oxidoreductase
   succinate semialdehyde + NAD+ + H2O → succinate + NADH + 2 H+  (cytosol)
   Genes: L_digitata_M_contig61574_1_1